Pathway: Porphyrin metabolism - Xanthomonas campestris pv. campestris ATCC 33913
KEGG pathway xcc00860
Organism: Xanthomonas campestris pv. campestris ATCC 33913 (Prokaryotes > Bacteria > other Gammaproteobacteria > Xanthomonas)
Genes are placed on KEGG's reference pathway by orthology. The organism may not use every step.
Class: Metabolism > Metabolism of cofactors and vitamins

Heme biosynthesis, plants and bacteria, glutamate => heme (module M00121, complete in this genome):
(1) L-Glutamate => L-Glutamyl-tRNA(Glu). tRNA(Glu) + L-Glutamate + ATP <=> L-Glutamyl-tRNA(Glu) + Diphosphate + AMP (R05578, EC 6.1.1.17). Catalysed by glutamyl-tRNA synthetase: gluS (XCC2686).
(2) L-Glutamyl-tRNA(Glu) => (S)-4-Amino-5-oxopentanoate. L-Glutamyl-tRNA(Glu) + NADPH + H+ <=> (S)-4-Amino-5-oxopentanoate + tRNA(Glu) + NADP+ (R04109, EC 1.2.1.70). Catalysed by glutamyl-tRNA reductase: hemA (XCC0868).
(3) (S)-4-Amino-5-oxopentanoate => 5-Aminolevulinate. 5-Aminolevulinate <=> (S)-4-Amino-5-oxopentanoate (R02272, EC 5.4.3.8). Catalysed by glutamate-1-semialdehyde 2,1-aminomutase: hemL (XCC3272).
(4) 5-Aminolevulinate => Porphobilinogen. 2 5-Aminolevulinate <=> Porphobilinogen + 2 H2O (R00036, EC 4.2.1.24). Catalysed by porphobilinogen synthase: hemB (XCC3956).
(5) Porphobilinogen => Hydroxymethylbilane. 4 Porphobilinogen + H2O <=> Hydroxymethylbilane + 4 Ammonia (R00084, EC 2.5.1.61). Catalysed by hydroxymethylbilane synthase: hemC (XCC3511).
(6) Hydroxymethylbilane => Uroporphyrinogen III. Hydroxymethylbilane <=> Uroporphyrinogen III + H2O (R03165, EC 4.2.1.75). Catalysed by uroporphyrinogen-III synthase: hemD (XCC0198).
(7) Uroporphyrinogen III => Coproporphyrinogen III. Uroporphyrinogen III <=> Coproporphyrinogen III + 4 CO2 (R03197, EC 4.1.1.37). Catalysed by uroporphyrinogen decarboxylase: hemE (XCC2844).
(8) Coproporphyrinogen III => Protoporphyrinogen IX. Coproporphyrinogen III + Oxygen <=> Protoporphyrinogen IX + 2 CO2 + 2 H2O (R03220, EC 1.3.3.3). Catalysed by coproporphyrinogen III oxidase: hemF (XCC4019). Alternatively: Coproporphyrinogen III + 2 S-Adenosyl-L-methionine <=> Protoporphyrinogen IX + 2 CO2 + 2 L-Methionine + 2 5'-Deoxyadenosine (R06895, EC 1.3.98.3). Catalysed by oxygen-independent coproporphyrinogen III oxidase: XCC2092.
(9) Protoporphyrinogen IX => Protoporphyrin. Protoporphyrinogen IX + 3 Acceptor <=> Protoporphyrin + 3 Reduced acceptor (R12605, EC 1.3.99.-). Catalysed by protoporphyrinogen IX oxidase: XCC1355.
(10) Protoporphyrin => Heme. Protoporphyrin + Fe2+ <=> Heme + 2 H+ (R00310, EC 4.98.1.1). Catalysed by protoporphyrin/coproporphyrin ferrochelatase: hemH (XCC4095).

Cobalamin biosynthesis, cobyrinate a,c-diamide => cobalamin (module M00122, complete in this genome):
(1) Cob(II)yrinate a,c diamide => Adenosyl cobyrinate a,c diamide. 2 ATP + 2 Cob(II)yrinate a,c diamide + [Reduced NADPH---hemoprotein reductase] <=> 2 Triphosphate + 2 Adenosyl cobyrinate a,c diamide + [Oxidized NADPH---hemoprotein reductase] (R12184, EC 2.5.1.17). Catalysed by cob(I)alamin adenosyltransferase: XCC0796; cob(I)alamin adenosyltransferase: btuR (XCC3064).
(2) Adenosyl cobyrinate a,c diamide => Adenosyl cobyrinate hexaamide. Adenosyl cobyrinate a,c diamide + 4 L-Glutamine + 4 ATP + 4 H2O <=> Adenosyl cobyrinate hexaamide + 4 L-Glutamate + 4 Orthophosphate + 4 ADP (R05225, EC 6.3.5.10). Catalysed by adenosylcobyric acid synthase: XCC3061.
(3) Adenosyl cobyrinate hexaamide => Adenosyl cobinamide. ATP + Adenosyl cobyrinate hexaamide + (R)-1-Aminopropan-2-ol <=> ADP + Orthophosphate + Adenosyl cobinamide (R07302, EC 6.3.1.10). Catalysed by adenosylcobinamide-phosphate synthase: cobD (XCC3062).
(4) Adenosyl cobinamide => Adenosyl cobinamide phosphate. Adenosyl cobinamide + ATP <=> Adenosyl cobinamide phosphate + ADP (R05221, EC 2.7.1.156). Catalysed by adenosylcobinamide kinase / adenosylcobinamide-phosphate guanylyltransferase: cobU (XCC3060). Alternatively: Adenosyl cobinamide + GTP <=> Adenosyl cobinamide phosphate + GDP (R06558, EC 2.7.1.156). Catalysed by adenosylcobinamide kinase / adenosylcobinamide-phosphate guanylyltransferase: cobU.
  Alternative to steps 3-4: Adenosyl cobyrinate hexaamide => Adenosyl cobinamide phosphate. Adenosyl cobyrinate hexaamide + D-1-Aminopropan-2-ol O-phosphate + ATP <=> Adenosyl cobinamide phosphate + ADP + Orthophosphate (R06529, EC 6.3.1.10). Catalysed by adenosylcobinamide-phosphate synthase: cobD.
(5) Adenosyl cobinamide phosphate => Adenosine-GDP-cobinamide. Adenosyl cobinamide phosphate + GTP <=> Adenosine-GDP-cobinamide + Diphosphate (R05222, EC 2.7.7.62). Catalysed by adenosylcobinamide kinase / adenosylcobinamide-phosphate guanylyltransferase: cobU.
(6) New starting compound: Dimethylbenzimidazole => N1-(5-Phospho-alpha-D-ribosyl)-5,6-dimethylbenzimidazole. Nicotinate D-ribonucleotide + Dimethylbenzimidazole <=> Nicotinate + N1-(5-Phospho-alpha-D-ribosyl)-5,6-dimethylbenzimidazole + H+ (R04148, EC 2.4.2.21). Catalysed by nicotinate-nucleotide--dimethylbenzimidazole phosphoribosyltransferase: cobT (XCC3059).
(7) N1-(5-Phospho-alpha-D-ribosyl)-5,6-dimethylbenzimidazole => alpha-Ribazole. N1-(5-Phospho-alpha-D-ribosyl)-5,6-dimethylbenzimidazole + H2O <=> alpha-Ribazole + Orthophosphate (R04594, EC 3.1.3.73). Catalysed by alpha-ribazole phosphatase: XCC3058.
(8) Adenosine-GDP-cobinamide + alpha-Ribazole => Cobamide coenzyme. Cobamide coenzyme + GMP <=> Adenosine-GDP-cobinamide + alpha-Ribazole (R05223, EC 2.7.8.26). Catalysed by adenosylcobinamide-GDP ribazoletransferase: cobS (XCC3057).

Siroheme biosynthesis, glutamyl-tRNA => siroheme (module M00846, complete in this genome):
(1) L-Glutamyl-tRNA(Glu) => (S)-4-Amino-5-oxopentanoate. Reaction R04109 (hemA), as in step 2 of module M00121.
(2) (S)-4-Amino-5-oxopentanoate => 5-Aminolevulinate. Reaction R02272 (hemL), as in step 3 of module M00121.
(3) 5-Aminolevulinate => Porphobilinogen. Reaction R00036 (hemB), as in step 4 of module M00121.
(4) Porphobilinogen => Hydroxymethylbilane. Reaction R00084 (hemC), as in step 5 of module M00121.
(5) Hydroxymethylbilane => Uroporphyrinogen III. Reaction R03165 (hemD), as in step 6 of module M00121.
(6) Uroporphyrinogen III => Precorrin 2. 2 S-Adenosyl-L-methionine + Uroporphyrinogen III <=> 2 S-Adenosyl-L-homocysteine + Precorrin 2 (R03194, EC 2.1.1.107). Catalysed by uroporphyrin-III C-methyltransferase / precorrin-2 dehydrogenase / sirohydrochlorin ferrochelatase: cysG (XCC3181); uroporphyrin-III C-methyltransferase: cysG (XCC2010); uroporphyrin-III C-methyltransferase: XCC0197.
(7) Precorrin 2 => Sirohydrochlorin. Precorrin 2 + NAD+ <=> Sirohydrochlorin + NADH + H+ (R03947, EC 1.3.1.76). Catalysed by uroporphyrin-III C-methyltransferase / precorrin-2 dehydrogenase / sirohydrochlorin ferrochelatase: cysG; precorrin-2 dehydrogenase: cysG (XCC2003).
(8) Sirohydrochlorin => Siroheme. Siroheme + 2 H+ <=> Fe2+ + Sirohydrochlorin (R02864, EC 4.99.1.4). Catalysed by uroporphyrin-III C-methyltransferase / precorrin-2 dehydrogenase / sirohydrochlorin ferrochelatase: cysG.

Further reactions:
  Cobyrinate => Cob(II)yrinate a,c diamide. Cobyrinate + 2 L-Glutamine + 2 ATP + 2 H2O <=> Cob(II)yrinate a,c diamide + 2 L-Glutamate + 2 ADP + 2 Orthophosphate (R05815, EC 6.3.5.11). Catalysed by cobyrinic acid a,c-diamide synthase: cobB (XCC3063).
  Hydrogenobyrinate => Hydrogenobyrinate a,c diamide. Hydrogenobyrinate + 2 L-Glutamine + 2 ATP + 2 H2O <=> Hydrogenobyrinate a,c diamide + 2 Orthophosphate + 2 L-Glutamate + 2 ADP (R05224, EC 6.3.5.9). Catalysed by cobyrinic acid a,c-diamide synthase: cobB.
  Coproporphyrin III => Fe-coproporphyrin III. Fe-coproporphyrin III + 2 H+ <=> Coproporphyrin III + Fe2+ (R11329, EC 4.99.1.9). Catalysed by protoporphyrin/coproporphyrin ferrochelatase: hemH.
  Cob(I)yrinate a,c diamide => Adenosyl cobyrinate a,c diamide. Cob(I)yrinate a,c diamide + ATP <=> Adenosyl cobyrinate a,c diamide + Triphosphate (R05220, EC 2.5.1.17). Catalysed by cob(I)alamin adenosyltransferase: XCC0796; cob(I)alamin adenosyltransferase: btuR.
  Uroporphyrinogen I => Coproporphyrinogen I. Uroporphyrinogen I <=> Coproporphyrinogen I + 4 CO2 (R04972, EC 4.1.1.37). Catalysed by uroporphyrinogen decarboxylase: hemE.
  Fe2+ => Fe3+. Oxygen + 4 Fe2+ + 4 H+ <=> 4 Fe3+ + 2 H2O (R00078, EC 1.16.3.1). Catalysed by bacterioferritin: bfr (XCC0482), XCC1045, brf (XCC1393).
  Heme => Heme O. Heme + H2O + trans,trans-Farnesyl diphosphate <=> Heme O + Diphosphate (R07411, EC 2.5.1.141). Catalysed by heme o synthase: coxD (XCC3824).
  Heme O => Heme A. Heme O + H2O + 2 Acceptor <=> Heme A + 2 Reduced acceptor (R07412, EC 1.17.99.9). Catalysed by heme a synthase: XCC3825.
  Cob(I)alamin => Cobamide coenzyme. ATP + Cob(I)alamin <=> Triphosphate + Cobamide coenzyme (R01492, EC 2.5.1.17). Catalysed by cob(I)alamin adenosyltransferase: XCC0796; cob(I)alamin adenosyltransferase: btuR.
  Cobinamide => Adenosyl cobinamide. ATP + Cobinamide <=> Triphosphate + Adenosyl cobinamide (R07268, EC 2.5.1.17). Catalysed by cob(I)alamin adenosyltransferase: XCC0796; cob(I)alamin adenosyltransferase: btuR.

Modules complete in this genome:
  Heme biosynthesis, plants and bacteria, glutamate => heme (M00121)
  Cobalamin biosynthesis, cobyrinate a,c-diamide => cobalamin (M00122)
  Siroheme biosynthesis, glutamyl-tRNA => siroheme (M00846)
